# Glycerophospholipid metabolism - Pseudomonas alloputida
KEGG pathway pald00564
Organism: Pseudomonas alloputida (Prokaryotes > Bacteria > other Gammaproteobacteria > Pseudomonas)
The steps and any description are KEGG's general ones. This genome's genes are matched to them by orthology.
Class: Metabolism > Lipid metabolism

## Phosphatidylethanolamine (PE) biosynthesis, PA => PS => PE (module M00093, complete in this genome)
(1) Phosphatidate => CDP-diacylglycerol. CTP + Phosphatidate <=> Diphosphate + CDP-diacylglycerol (R01799, EC 2.7.7.41). Catalysed by phosphatidate cytidylyltransferase: LU682_023175.
(2) CDP-diacylglycerol => Phosphatidylserine. CDP-diacylglycerol + L-Serine <=> CMP + Phosphatidylserine (R01800, EC 2.7.8.8). Catalysed by CDP-diacylglycerol---serine O-phosphatidyltransferase: pssA (LU682_011675); CDP-diacylglycerol---serine O-phosphatidyltransferase: pssA (LU682_025505), LU682_003975.
(3) Phosphatidylserine => Phosphatidylethanolamine. Phosphatidylserine <=> Phosphatidylethanolamine + CO2 (R02055, EC 4.1.1.65). Catalysed by phosphatidylserine decarboxylase: asd (LU682_026755).

## Further reactions
* 1,2-Diacyl-sn-glycerol => Phosphatidate. ATP + 1,2-Diacyl-sn-glycerol <=> ADP + Phosphatidate (R02240, EC 2.7.1.107). Catalysed by diacylglycerol kinase (ATP): LU682_022985.
* sn-Glycero-3-phosphocholine => sn-Glycerol 3-phosphate + Choline. sn-Glycero-3-phosphocholine + H2O <=> Choline + sn-Glycerol 3-phosphate (R01030, EC 3.1.4.46). Catalysed by glycerophosphoryl diester phosphodiesterase: LU682_020190.
* sn-Glycerol 3-phosphate <=> Glycerone phosphate. sn-Glycerol 3-phosphate + NAD+ <=> Glycerone phosphate + NADH + H+ (R00842, EC 1.1.1.94). Catalysed by glycerol-3-phosphate dehydrogenase (NAD(P)+): LU682_009260.
* 1-Acyl-sn-glycerol 3-phosphate => Phosphatidate. Phosphatidate + CoA <=> 1-Acyl-sn-glycerol 3-phosphate + Acyl-CoA (R02241, EC 2.3.1.51). Catalysed by 1-acyl-sn-glycerol-3-phosphate acyltransferase: LU682_000065, LU682_021650.
* sn-Glycerol 3-phosphate <=> Glycerone phosphate. sn-Glycerol 3-phosphate + NADP+ <=> Glycerone phosphate + NADPH + H+ (R00844, EC 1.1.1.94). Catalysed by glycerol-3-phosphate dehydrogenase (NAD(P)+): LU682_009260.
* sn-Glycerol 3-phosphate <=> Glycerone phosphate. sn-Glycerol 3-phosphate + FAD <=> Glycerone phosphate + FADH2 (R00848, EC 1.1.5.3). Catalysed by glycerol-3-phosphate dehydrogenase: glpD (LU682_005680).
* sn-Glycerol 3-phosphate => 1-Acyl-sn-glycerol 3-phosphate. sn-Glycerol 3-phosphate + Acyl-CoA <=> 1-Acyl-sn-glycerol 3-phosphate + CoA (R00851, EC 2.3.1.15). Catalysed by glycerol-3-phosphate O-acyltransferase: plsB (LU682_023285).
* sn-Glycerol 3-phosphate => 1-Acyl-sn-glycerol 3-phosphate. Acyl phosphate + sn-Glycerol 3-phosphate <=> 1-Acyl-sn-glycerol 3-phosphate + Orthophosphate (R12241, EC 2.3.1.275). Catalysed by acyl phosphate:glycerol-3-phosphate acyltransferase: plsY (LU682_001965).
* Ethanolamine <=> Acetaldehyde. Ethanolamine <=> Acetaldehyde + Ammonia (R00749, EC 4.3.1.7). Catalysed by ethanolamine ammonia-lyase large subunit: LU682_002890; ethanolamine ammonia-lyase small subunit: eutC (LU682_002885).
* sn-Glycero-3-phosphoethanolamine => Ethanolamine + sn-Glycerol 3-phosphate. sn-Glycero-3-phosphoethanolamine + H2O <=> Ethanolamine + sn-Glycerol 3-phosphate (R01470, EC 3.1.4.46). Catalysed by glycerophosphoryl diester phosphodiesterase: LU682_020190.
* CDP-diacylglycerol => Phosphatidylglycerophosphate. CDP-diacylglycerol + sn-Glycerol 3-phosphate <=> CMP + Phosphatidylglycerophosphate (R01801, EC 2.7.8.5). Catalysed by CDP-diacylglycerol---glycerol-3-phosphate 3-phosphatidyltransferase: pgsA (LU682_009620).
* Phosphatidylglycerophosphate => Phosphatidylglycerol. Phosphatidylglycerophosphate + H2O <=> Phosphatidylglycerol + Orthophosphate (R02029, EC 3.1.3.27). Catalysed by phosphatidylglycerophosphatase A: LU682_002655.
* Phosphatidylglycerol => Cardiolipin. 2 Phosphatidylglycerol <=> Cardiolipin + Glycerol (R07390, EC 2.7.8.-). Catalysed by cardiolipin synthase A/B: cls (LU682_029405), clsB (LU682_014175).
* Phosphatidylglycerol => Cardiolipin. Phosphatidylglycerol + Phosphatidylethanolamine <=> Cardiolipin + Ethanolamine (R11062, EC 2.7.8.-). Catalysed by cardiolipin synthase C: LU682_028740.

## Modules complete in this genome
* Phosphatidylethanolamine (PE) biosynthesis, PA => PS => PE (M00093)
